A KEGG organism pathway
Organism: Cyprinus carpio (common carp) (Eukaryotes > Animals > Fishes > Cypriniformes)
Derived from the reference map by orthology, which does not show that the pathway is active here.

## Genes
* pole3 (122137452): DNA polymerase epsilon subunit 3 [K02326; EC 2.7.7.7]
* 122145040: DNA polymerase epsilon subunit 3-like [K02326; EC 2.7.7.7]
* 109073109: ruvB-like 1 [K04499; EC 5.6.2.4]
* ruvbl1 (109074439): ruvB-like 1 [K04499; EC 5.6.2.4]
* 109047148: LOW QUALITY PROTEIN: ubiquitin carboxyl-terminal hydrolase isozyme L5-like [K05610; EC 3.4.19.12]
* uchl5 (109047198): LOW QUALITY PROTEIN: ubiquitin carboxyl-terminal hydrolase isozyme L5-like [K05610; EC 3.4.19.12]
* 109049275: ubiquitin carboxyl-terminal hydrolase isozyme L5-like [K05610; EC 3.4.19.12]
* 109051881: actin, cytoplasmic 1 [K05692]
* 109056718: actin, cytoplasmic 1 [K05692]
* actb1 (109073280): actin, cytoplasmic 1 [K05692]
* actb2 (109092410): actin, cytoplasmic 1-like [K05692]
* 109057215: probable histone deacetylase 1-B [K06067; EC 3.5.1.98]
* 109086302: LOW QUALITY PROTEIN: probable histone deacetylase 1-B [K06067; EC 3.5.1.98]
* 109056583: LOW QUALITY PROTEIN: transformation/transcription domain-associated protein-like [K08874]
* 109058487: LOW QUALITY PROTEIN: transformation/transcription domain-associated protein [K08874]
* 109061734: transformation/transcription domain-associated protein [K08874]
* yy1a (109107001): transcriptional repressor protein YY1a [K09201]
* 109107980: transcriptional repressor protein YY1-like [K09201]
* 109108127: transcriptional repressor protein YY1-like isoform X1 [K09201]
* 109108128: transcriptional repressor protein YY1-like isoform X2 [K09201]
* 109108392: transcriptional repressor protein YY1-like [K09201]
* 109047431: histone-binding protein RBBP7-like isoform X1 [K10752]
* rbbp7 (109063979): histone-binding protein RBBP7 isoform X1 [K10752]
* 109065688: histone-binding protein RBBP4 [K10752]
* rbbp4 (109066061): histone-binding protein RBBP4 [K10752]
* 109045489: histone H2A-like [K11251]
* 109052390: core histone macro-H2A.2-like [K11251]
* 109055589: histone H2A-like [K11251]
* 109059526: histone H2A [K11251]
* 109060821: histone H2A-like [K11251]
* 109062999: histone H2A.Z [K11251]
* h2az2b (109063000): histone H2A.Z [K11251]
* 109068402: histone H2A.V [K11251]
* 109076726: histone H2A, sperm-like [K11251]
* 109083323: histone H2A, sperm-like [K11251]
* 109083419: histone H2A [K11251]
* 109088861: core histone macro-H2A.1 [K11251]
* 109088919: histone H2A-like [K11251]
* 109090526: histone H2AX [K11251]
* 109095358: histone H2A, sperm-like [K11251]
* 109097964: histone H2A-like [K11251]
* 109101027: core histone macro-H2A.2-like [K11251]
* 109102522: late histone H2A.2.2-like [K11251]
* 109104392: histone H2A-like [K11251]
* 109112494: histone H2A-like [K11251]
* 122134151: histone H2A-like [K11251]
* 122135642: histone H2A [K11251]
* 122135644: histone H2A [K11251]
* 122137808: histone H2A [K11251]
* 122138061: histone H2A-like [K11251]
* 122138062: histone H2A-like [K11251]
* 122138063: histone H2A-like [K11251]
* 122138721: histone H2A-like [K11251]
* 122142507: histone H2A-like [K11251]
* 122142508: histone H2A [K11251]
* 122142509: histone H2A [K11251]
* 122142510: histone H2A [K11251]
* 122142511: histone H2A [K11251]
* 122143512: histone H2A [K11251]
* 122143587: histone H2A-like [K11251]
* 122143731: histone H2A-like [K11251]
* 122143732: histone H2A-like [K11251]
* 122143735: histone H2A-like [K11251]
* 122144781: histone H2AX-like [K11251]
* 122145025: histone H2A [K11251]
* 122145026: histone H2A [K11251]
* 122145027: histone H2A-like [K11251]
* 122145028: histone H2A [K11251]
* 122145709: histone H2A-like [K11251]
* 122145735: histone H2A [K11251]
* 122145751: histone H2A-like [K11251]
* 122145752: histone H2A-like [K11251]
* 122145753: histone H2A-like [K11251]
* 122145814: histone H2A.2.1-like [K11251]
* 122146450: histone H2A-like [K11251]
* 109053492: histone acetyltransferase KAT5-like isoform X1 [K11304; EC 2.3.1.48]
* 109067591: histone acetyltransferase KAT5-like [K11304; EC 2.3.1.48]
* 109090034: histone acetyltransferase KAT5-like [K11304; EC 2.3.1.48]
* 109090430: histone acetyltransferase KAT5-like isoform X1 [K11304; EC 2.3.1.48]
* 122135946: histone acetyltransferase KAT5 [K11304; EC 2.3.1.48]
* 109075909: inhibitor of growth protein 3-like isoform X1 [K11319]
* 109076420: inhibitor of growth protein 3-like isoform X1 [K11319]
* 109057381: E1A-binding protein p400-like isoform X1 [K11320; EC 5.6.2.-]
* 109094496: LOW QUALITY PROTEIN: E1A-binding protein p400-like [K11320; EC 5.6.2.-]
* 109065989: bromodomain-containing protein 8-like isoform X1 [K11321]
* 109091095: bromodomain-containing protein 8-like [K11321]
* brd8a (109096633): bromodomain-containing protein 8 [K11321]
* 109047171: enhancer of polycomb homolog 1-like isoform X1 [K11322]
* epc1a (109075377): enhancer of polycomb homolog 1 isoform X1 [K11322]
* epc1b (109075520): enhancer of polycomb homolog 1b isoform X1 [K11322]
* 109102233: enhancer of polycomb homolog 2-like [K11322]
* epc2 (109102235): LOW QUALITY PROTEIN: enhancer of polycomb homolog 2-like [K11322]
* dmap1 (109079496): DNA methyltransferase 1-associated protein 1 [K11324]
* 109083298: DNA methyltransferase 1-associated protein 1-like [K11324]
* 109081793: ruvB-like 2 [K11338; EC 5.6.2.3]
* ruvbl2 (109090505): ruvB-like 2 [K11338; EC 5.6.2.3]
* morf4l1 (109070837): mortality factor 4-like protein 1 isoform X1 [K11339]
* 109077208: mortality factor 4-like protein 1 isoform X1 [K11339]
* 109057502: actin-like protein 6A [K11340]
* 109080331: actin-like protein 6A [K11340]
* yeats4 (109077312): YEATS domain-containing protein 4 [K11341]
* mrgbp (109049664): MRG/MORF4L-binding protein isoform X1 [K11343]
* 109063081: MRG/MORF4L-binding protein-like isoform X1 [K11343]
* 109103292: chromatin modification-related protein MEAF6 isoform X1 [K11344]
* 109103293: chromatin modification-related protein MEAF6-like [K11344]
* mbd3b (109046746): methyl-CpG-binding domain protein 3b isoform X1 [K11591]
* 109095139: methyl-CpG-binding domain protein 3-like isoform X1 [K11591]
* 109105749: methyl-CpG-binding domain protein 3-like isoform X1 [K11591]
* 109066016: chromodomain-helicase-DNA-binding protein 3-like [K11642; EC 5.6.2.-]
* chd3 (109083784): chromodomain-helicase-DNA-binding protein 3 isoform X1 [K11642; EC 5.6.2.-]
* 109059102: chromodomain-helicase-DNA-binding protein 4-like [K11643; EC 5.6.2.-]
* chd4b (109105324): chromodomain-helicase-DNA-binding protein 4 isoform X1 [K11643; EC 5.6.2.-]
* 109111981: chromodomain-helicase-DNA-binding protein 4-like isoform X1 [K11643; EC 5.6.2.-]
* 122148012: chromodomain-helicase-DNA-binding protein 4-like isoform X1 [K11643; EC 5.6.2.-]
* 109055306: transcription activator BRG1 [K11647; EC 5.6.2.-]
* smarca4a (109055327): transcription activator BRG1 isoform X1 [K11647; EC 5.6.2.-]
* smarca4b (109059191): LOW QUALITY PROTEIN: transcription activator BRG1 [K11647; EC 5.6.2.-]
* 109065532: probable global transcription activator SNF2L2 isoform X1 [K11647; EC 5.6.2.-]
* smarca2 (109074875): probable global transcription activator SNF2L2 isoform X1 [K11647; EC 5.6.2.-]
* 109053907: SWI/SNF-related matrix-associated actin-dependent regulator of chromatin subfamily B member 1-A-like isoform X1 [K11648]
* smarcb1b (109081449): SWI/SNF-related matrix-associated actin-dependent regulator of chromatin subfamily B member 1b isoform X1 [K11648]
* 109084272: SWI/SNF-related matrix-associated actin-dependent regulator of chromatin subfamily B member 1-A-like [K11648]
* 109101396: SWI/SNF-related matrix-associated actin-dependent regulator of chromatin subfamily B member 1-A-like isoform X1 [K11648]
* smarcb1a (109104918): SWI/SNF-related matrix-associated actin-dependent regulator of chromatin subfamily B member 1-A isoform X1 [K11648]
* 109060536: SWI/SNF complex subunit SMARCC1-like [K11649]
* 109060540: LOW QUALITY PROTEIN: SWI/SNF complex subunit SMARCC1-like [K11649]
* smarcc2 (109069829): SWI/SNF complex subunit SMARCC2 [K11649]
* 109078446: SWI/SNF complex subunit SMARCC2-like isoform X1 [K11649]
* 109081845: SWI/SNF complex subunit SMARCC1-like [K11649]
* 109081848: SWI/SNF complex subunit SMARCC1-like [K11649]
* 109082238: LOW QUALITY PROTEIN: SWI/SNF complex subunit SMARCC2-like [K11649]
* smarcc1b (109111805): LOW QUALITY PROTEIN: SWI/SNF complex subunit SMARCC1-like [K11649]
* smarcd1 (109046844): SWI/SNF-related matrix-associated actin-dependent regulator of chromatin subfamily D member 1 [K11650]
* 109047861: SWI/SNF-related matrix-associated actin-dependent regulator of chromatin subfamily D member 3-like isoform X1 [K11650]
* 109053444: SWI/SNF-related matrix-associated actin-dependent regulator of chromatin subfamily D member 2 [K11650]
* 109053467: SWI/SNF-related matrix-associated actin-dependent regulator of chromatin subfamily D member 2-like isoform X1 [K11650]
* 109056911: SWI/SNF-related matrix-associated actin-dependent regulator of chromatin subfamily D member 1 isoform X1 [K11650]
* smarcd3b (109059155): SWI/SNF-related matrix-associated actin-dependent regulator of chromatin subfamily D member 3 isoform X1 [K11650]
* smarcd3b (109059156): SWI/SNF-related matrix-associated actin-dependent regulator of chromatin subfamily D member 3-like isoform X1 [K11650]
* 109062085: SWI/SNF-related matrix-associated actin-dependent regulator of chromatin subfamily D member 3-like isoform X1 [K11650]
* 109068890: SWI/SNF-related matrix-associated actin-dependent regulator of chromatin subfamily D member 1-like [K11650]
* 109050116: SWI/SNF-related matrix-associated actin-dependent regulator of chromatin subfamily E member 1-like isoform X1 [K11651]
* 109050140: SWI/SNF-related matrix-associated actin-dependent regulator of chromatin subfamily E member 1-like isoform X1 [K11651]
* actl6b (109101063): LOW QUALITY PROTEIN: actin-like protein 6B [K11652]
* 109050558: LOW QUALITY PROTEIN: AT-rich interactive domain-containing protein 1A-like [K11653]
* 109106600: AT-rich interactive domain-containing protein 1A-like [K11653]
* 109111495: AT-rich interactive domain-containing protein 1A-like isoform X1 [K11653]
* 109112681: LOW QUALITY PROTEIN: AT-rich interactive domain-containing protein 1B-like [K11653]
* 109113276: AT-rich interactive domain-containing protein 1B-like isoform X1 [K11653]
* 122144691: LOW QUALITY PROTEIN: AT-rich interactive domain-containing protein 1B-like [K11653]
* 109092005: SWI/SNF-related matrix-associated actin-dependent regulator of chromatin subfamily A member 5-like [K11654; EC 5.6.2.-]
* smarca5 (109097443): SWI/SNF-related matrix-associated actin-dependent regulator of chromatin subfamily A member 5 [K11654; EC 5.6.2.-]
* 109105122: bromodomain adjacent to zinc finger domain protein 1A-like isoform X1 [K11655]
* 109105492: bromodomain adjacent to zinc finger domain protein 1A-like isoform X1 [K11655]
* 109073072: chromatin accessibility complex protein 1-like [K11656]
* 109111657: chromatin accessibility complex protein 1-like [K11656]
* rsf1a (109063303): LOW QUALITY PROTEIN: remodeling and spacing factor 1 [K11657]
* 109063309: remodeling and spacing factor 1-like [K11657]
* rsf1b.1 (109080351): remodeling and spacing factor 1 isoform X1 [K11657]
* 109106448: remodeling and spacing factor 1-like isoform X1 [K11657]
* baz1b (109081970): LOW QUALITY PROTEIN: tyrosine-protein kinase BAZ1B [K11658]
* 109062267: metastasis-associated protein MTA3-like isoform X1 [K11660]
* 109064655: metastasis-associated protein MTA1-like [K11660]
* mta2 (109069082): metastasis-associated protein MTA2 [K11660]
* 109069120: metastasis-associated protein MTA2-like [K11660]
* 109095469: metastasis-associated protein MTA3-like isoform X1 [K11660]
* 109107098: metastasis-associated protein MTA1-like [K11660]
* 109052214: helicase SRCAP-like isoform X1 [K11661; EC 5.6.2.-]
* 109058389: helicase SRCAP-like isoform X1 [K11661; EC 5.6.2.-]
* actr6 (109076551): actin-related protein 6 [K11662]
* 109085150: actin-related protein 6-like isoform X1 [K11662]
* znhit1 (109090751): zinc finger HIT domain-containing protein 1 isoform X1 [K11663]
* 109107736: zinc finger HIT domain-containing protein 1-like isoform X1 [K11663]
* vps72b (109105982): vacuolar protein sorting-associated protein 72 homolog [K11664]
* vps72a (109112259): vacuolar protein sorting 72 homolog a [K11664]
* ino80 (109082789): LOW QUALITY PROTEIN: chromatin-remodeling ATPase INO80-like [K11665; EC 5.6.2.-]
* 109096297: chromatin-remodeling ATPase INO80-like [K11665; EC 5.6.2.-]
* ino80b (109055678): INO80 complex subunit B [K11666]
* 109104700: INO80 complex subunit C-like [K11667]
* 109105993: INO80 complex subunit C-like [K11667]
* 109060643: INO80 complex subunit D-like isoform X1 [K11668]
* 109065092: INO80 complex subunit D-like isoform X1 [K11668]
* ino80db (109069340): INO80 complex subunit D-B [K11668]
* 109102401: LOW QUALITY PROTEIN: INO80 complex subunit D-B-like [K11668]
* 109054049: INO80 complex subunit E-like isoform X1 [K11669]
* 109106495: INO80 complex subunit E-like isoform X1 [K11669]
* tfpt (109087691): TCF3 fusion partner [K11670]
* 109111103: TCF3 fusion partner-like isoform X1 [K11670]
* nfrkb (109108529): nuclear factor related to kappa-B-binding protein [K11671]
* actr5 (109055385): actin-related protein 5 [K11672]
* 109048808: microspherule protein 1-like [K11674]
* 109054303: microspherule protein 1 [K11674]
* 109082367: bromodomain-containing protein 7-like [K11723]
* 109094232: LOW QUALITY PROTEIN: bromodomain-containing protein 7-like [K11723]
* 109085737: SWI/SNF-related matrix-associated actin-dependent regulator of chromatin subfamily A member 5-like [K11727; EC 5.6.2.-]
* 109102751: SWI/SNF-related matrix-associated actin-dependent regulator of chromatin subfamily A member 5-like [K11727; EC 5.6.2.-]
* 109049414: nucleosome-remodeling factor subunit BPTF-like isoform X1 [K11728]
* 109049420: nucleosome-remodeling factor subunit BPTF-like [K11728]
* 109051245: protein polybromo-1-like isoform X1 [K11757]
* pbrm1l (109056503): protein polybromo-1-like isoform X1 [K11757]
* pbrm1 (109056949): protein polybromo-1-like [K11757]
* pbrm1l (109061464): polybromo 1, like [K11757]
* 109080382: protein polybromo-1-like [K11757]
* 109062050: AT-rich interactive domain-containing protein 2-like isoform X1 [K11765]
* 109078920: AT-rich interactive domain-containing protein 2-like isoform X1 [K11765]
* 109088718: zinc finger protein ubi-d4-like isoform X1 [K13196]
* 109088764: zinc finger protein ubi-d4-like isoform X1 [K13196]
* dpf2l (109112000): D4, zinc and double PHD fingers family 2, like [K13196]
* 109112001: zinc finger protein ubi-d4-like isoform X1 [K13196]
* baz2a (109058951): bromodomain adjacent to zinc finger domain protein 2A isoform X1 [K15224]
* 109067523: bromodomain adjacent to zinc finger domain protein 2A-like [K15224]
* 109054781: protein SSXT-like [K15623]
* 109073185: calcium-responsive transactivator-like isoform X1 [K15623]
* ss18 (109080894): protein SSXT [K15623]
* brd9 (109105498): bromodomain-containing protein 9 isoform X1 [K22184]
* 109074349: PHD finger protein 10 [K22197]
* phf10 (109090999): PHD finger protein 10 [K22197]
* 109069025: LOW QUALITY PROTEIN: zinc finger protein neuro-d4-like [K22198]
* 109077389: zinc finger protein DPF3-like isoform X1 [K22198]
* dpf3 (109084345): zinc finger protein DPF3 isoform X1 [K22198]
* dpf1 (109103127): zinc finger protein neuro-d4 isoform X5 [K22198]
* 109047816: transcriptional repressor p66-alpha-like isoform X1 [K23194]
* 109059810: transcriptional repressor p66-alpha-like isoform X1 [K23194]
* 109070732: transcriptional repressor p66-beta-like [K23194]
* 109111661: transcriptional repressor p66-beta-like [K23194]
* phf6 (109102118): PHD finger protein 6 [K23310]
* 109102126: PHD finger protein 6-like [K23310]
* 109107193: uncharacterized protein PB18E9.04c-like isoform X1 [K23310]
* 109107201: nucleolar protein dao-5-like isoform X3 [K23310]
* 109049227: chromatin complexes subunit BAP18-like isoform X1 [K23406]
* 109050362: chromatin complexes subunit BAP18-like isoform X1 [K23406]
* 109052040: chromatin complexes subunit BAP18-like [K23406]
* bacc1 (109067787): chromatin complexes subunit BAP18 [K23406]
* 109058928: B-cell CLL/lymphoma 7 protein family member A-like isoform X1 [K25605]
* 109064549: B-cell CLL/lymphoma 7 protein family member A-like isoform X1 [K25605]
* bcl7bb (109081978): B-cell CLL/lymphoma 7 protein family member B-B [K25605]
* bcl7ba (109096872): B-cell CLL/lymphoma 7 protein family member B-A [K25605]
* 109096878: B-cell CLL/lymphoma 7 protein family member B-A-like [K25605]
* bcl7a (122137467): B-cell CLL/lymphoma 7 protein family member A [K25605]
* 122146344: B-cell CLL/lymphoma 7 protein family member B-A-like [K25605]
* 109092032: BRD4-interacting chromatin-remodeling complex-associated protein-like isoform X1 [K25612]
* bicra (109092035): BRD4-interacting chromatin-remodeling complex-associated protein isoform X1 [K25612]
* bicral (109100016): BRD4-interacting chromatin-remodeling complex-associated protein-like isoform X1 [K25613]
* 109100246: BRD4-interacting chromatin-remodeling complex-associated protein-like isoform X1 [K25613]
* 109064477: LOW QUALITY PROTEIN: cat eye syndrome critical region protein 2 homolog [K25830]
* 109106956: cat eye syndrome critical region protein 2 homolog isoform X1 [K25830]
* 109048774: bromodomain adjacent to zinc finger domain protein 2B [K26167]
* 109090186: bromodomain adjacent to zinc finger domain protein 2B [K26167]
* 109091758: bromodomain adjacent to zinc finger domain protein 2B-like isoform X1 [K26167]
* 109059000: cyclin-dependent kinase 2-associated protein 1-like isoform X1 [K26454]
* 109059001: cyclin-dependent kinase 2-associated protein 1-like isoform X1 [K26454]
* cdk2ap2 (109056467): cyclin-dependent kinase 2-associated protein 2 [K26455]
* 109056476: cyclin-dependent kinase 2-associated protein 2-like [K26455]

This pathway is ATP-dependent chromatin remodeling - Cyprinus carpio (common carp).
KEGG pathway ccar03082
Class: Genetic Information Processing > Chromosome
